Non-phosphorylated Entner-Doudoroff pathway in Sutterella megalosphaeroides 6FBBBH3

Genome GCF_003609995.1 (Betaproteobacteria); 1 of 11 orthologous groups present.

- GntF, Gluconate kinase (COG1070; EC 2.7.1.12): S6FBBBH3_RS09030 (WP_232008777.1, 518 aa)
  D-gluconate + ATP = 6-phospho-D-gluconate + ADP + H(+)
Not found in this genome: Gdh (COG1063), Gld (COG2303), Gnl (COG3386), GntK (COG3265), Gad (COG4948), CutA (COG1529), CutB (COG1319), CutC (COG2080), GckA (COG2379), GarK (COG1929)
